Organism: Mus musculus
Source: TargetScanHuman 8.0
Method: default predictions from seed matches in 3' UTRs; a lower score predicts stronger repression; sites lie in this species' sequence aligned to the human 3' UTR, and genes are matched by the human symbol

Cumulative weighted context++ score -0.4 or lower (24):
Adgrg2, Arhgap24, Armcx1, Ccl1, Crybg2, Dusp8, Elf2, Fasl, Fgf18, Gramd2b, Hmgn2, Il12a, Ntf3, Peli1, Plag1, Rnft1, Smad7, Spry1, Spry2, Srl, Tgfbi, Yod1, Zfp367, Zfp704

Score from -0.4 to -0.2 (72):
Acvr1c, Adgra3, Alx1, Asf1a, Bcl7a, Caskin1, Cdc25a, Chd7, Chic1, Cntfr, Cpeb3, Epha4, Fbxo11, Frat1, Gata2, Gatad2b, Glcci1, Glis2, Hrk, Jph1, Kbtbd6, Kbtbd7, Kdm7a, Klf6, Klhl42,
Krit1, Map2k3, Map3k1, Mapk10, Matn2, Mblac2, Mia3, Mprip, Mrpl49, Msx1, Nectin3, Nfia, Nfib, Nkx6-1, Olr1, Osr1, Pag1, Pan3, Pbrm1, Pcbp1, Pcbp2, Pcsk6, Pdcd4, Pitx2, Plekha1,
Ppp1r3a, Ppp1r3b, Pspc1, Psrc1, Pura, Rmnd5a, Rspo2, Satb1, Ski, Skp2, Sowahc, Sox2, Sox5, Srsf3, Stag2, Tent5a, Thrb, Tmem170, Ubr3, Unkl, Xkr6, Zfp36l2

Score weaker than -0.2, or not scored (162):
Purg, Csrnp3, Relch, Nbea, Rasa2, Rab22a, Bahd1, Dnaja2, Nipbl, Il6ra, Rbms3, Mcam, Tbx2, KIAA0087, Pcbd1, Rnf111, Foxp2, Mthfd1, Cbx4, Purb, Acvr2a, Lcor, Hnrnpk, Cd47, Mbnl1,
Gid4, Trpm7, C11orf87, Adgre5, Fmn1, Rffl, Reck, Fbxo28, Dnajc16, Thbd, Mef2c, Slmap, Ago2, Hs3st1, Bcl2, Rdx, Pfkm, Stk40, Ap1ar, Foxp1, Fcho2, Spart, Rasgrp1, Bnc2, Crebrf,
Paip2b, Ehd1, Scml2, Abcd2, Nfat5, Ror1, Myt1l, Rasa1, Fam107b, Tns1, Suz12, Crim1, Gng12, Pja2, Sec63, Lrrc57, Rps6ka3, Slc30a10, Trim33, Ralgps2, Mtap, Mapk1, Brwd3, C16orf52, Pik3r1,
Crebl2, Kpna4, Arhgef12, Timp3, Acbd5, Ap3m1, Hgf, Btg2, Zswim6, Zkscan5, Ccdc171, Foxg1, Npas3, Poc1b, Klhl15, Tnks, Tagap, Rnf24, Msl1, Ap5m1, Egr3, Mrpl45, Mycl, Naa50, Pld1,
Snx29, Phf14, Notch2, Akirin1, Ube2d3, Rab11a, POM121C, Sgms2, Rhob, Ubr2, Cfl2, Stat3, Wnt2b, Cdk6, Adnp, Lemd3, Esyt2, Nyap2, Tiam1, Crls1, Dnajb14, Eif4ebp2, Cxcl10, Hipk3, Rbpj,
Smarcd1, Sox7, Vcl, Cnot6, Cadm1, Tnrc6b, Prpf4b, Terf2, Kcna1, Trappc8, Dcun1d3, Boll, Tnpo1, Klf3, Megf9, Mindy2, Ppp3ca, Cadm2, Cmc1, Glyr1, Iffo2, Ptgr3, Tgfbr2, Frs2, Sema3a,
Strn, Hnrnpu, Hycc2, Il6st, Wwp1, Bmpr2, Pdzd2, Jag1, Fto, Yap1, Bcl11b, RAD51L3-RFFL

microRNA family: miR-21-5p (seed AGCUUAU)
Members: mmu-miR-21a-5p UAGCUUAUCAGACUGAUGUUGA; mmu-miR-21c UAGCUUAUCAGACUGGUACAA; mmu-miR-590-5p GAGCUUAUUCAUAAAAGUGCAG
